NAD biosynthesis in Thermoplasmatales archaeon BRNA1

Genome GCA_000350305.1 (Thermoplasmatota); 6 of 9 orthologous groups present.

- NadA, Quinolinate synthase (COG0379; EC 2.5.1.72): TALC_00684 (AGI47681.1, 300 aa)
  iminosuccinate + dihydroxyacetone phosphate = quinolinate + phosphate + 2 H2O + H(+)
- NadC, Nicotinate-nucleotide pyrophosphorylase (COG0157; EC 2.4.2.19): TALC_00188 (AGI47202.1, 272 aa)
  nicotinate beta-D-ribonucleotide + CO2 + diphosphate = quinolinate + 5-phospho-alpha-D-ribose 1-diphosphate + 2 H(+)
- PncB, Nicotinate phosphoribosyltransferase (COG1488; EC 6.3.4.21): TALC_00529 (AGI47529.1, 397 aa)
  5-phospho-alpha-D-ribose 1-diphosphate + nicotinate + ATP + H2O = nicotinate beta-D-ribonucleotide + ADP + phosphate + diphosphate
- NadE, NAD+ synthase (COG0171; EC 6.3.1.5): TALC_01235 (AGI48222.1, 259 aa)
  deamido-NAD(+) + NH4(+) + ATP = AMP + diphosphate + NAD(+) + H(+)
- NadR, Nicotinamide mononucleotide adenylyltransferase (COG1056; EC 2.7.7.1): TALC_00604 (AGI47603.1, 177 aa)
  beta-nicotinamide D-ribonucleotide + ATP + H(+) = diphosphate + NAD(+)
- PncC, Nicotinamide mononucleotide deamidase (COG1546; EC 3.5.1.42): TALC_00605 (AGI47604.1, 160 aa)
  beta-nicotinamide D-ribonucleotide + H2O = nicotinate beta-D-ribonucleotide + NH4(+)
Not found in this genome: NadB (COG0029), NadD (COG1057), NadR3 (COG3172)
